# Ether lipid metabolism - Ralstonia pickettii DTP0602
KEGG pathway rpj00565
Organism: Ralstonia pickettii DTP0602 (Prokaryotes > Bacteria > Betaproteobacteria > Ralstonia)
Derived from the reference map by orthology, which does not show that the pathway is active here.
Class: Metabolism > Lipid metabolism

## Reactions
- O-1-Alk-1-enyl-2-acyl-sn-glycero-3-phosphoethanolamine => 1-Alkenyl-2-acylglycerol. O-1-Alk-1-enyl-2-acyl-sn-glycero-3-phosphoethanolamine + H2O <=> 1-Alkenyl-2-acylglycerol + Ethanolamine phosphate (R07381, EC 3.1.4.3). Catalysed by phospholipase C: N234_26865.
- O-1-Alk-1-enyl-2-acyl-sn-glycero-3-phosphoethanolamine => 2-Acyl-1-(1-alkenyl)-sn-glycero-3-phosphate. O-1-Alk-1-enyl-2-acyl-sn-glycero-3-phosphoethanolamine + H2O <=> 2-Acyl-1-(1-alkenyl)-sn-glycero-3-phosphate + Ethanolamine (R07385, EC 3.1.4.4). Catalysed by phospholipase D1/2: N234_25470.
